MapMan bin: Cell cycle organisation > cytokinesis > phragmoplast microtubule organization > microtubule-associated protein (MAP65-3)
Species: Aquilegia oxysepala
Database: MapMan bin assignment (PLAZA 5.0)
Identifier: 13.4.3.5
Parent bin: Cell cycle organisation > cytokinesis > phragmoplast microtubule organization

Genes assigned to this bin (1):
- Aqoxy7G00611
